Pentose phosphate pathway in Levilactobacillus suantsaii

Class: Carbohydrate degradation. Proteins placed by automatic annotation (unreviewed entries).

Sub-pathway: D-ribose 5-phosphate from D-ribulose 5-phosphate (non-oxidative stage)
Step 1 of 1: ribose-5-phosphate isomerase (EC 5.3.1.6). Genes: rpiA (DXH47_00955, A0A4Q0VKG4)
  aldehydo-D-ribose 5-phosphate = D-ribulose 5-phosphate [RHEA:14657]

Sub-pathway: D-ribulose 5-phosphate from D-glucose 6-phosphate (oxidative stage)
Step 1 of 3: glucose-6-phosphate dehydrogenase (NADP(+)) (EC 1.1.1.49); glucose-6-phosphate dehydrogenase [NAD(P)(+)] (EC 1.1.1.363). Genes: zwf (DXH47_06760, A0A4Q0VHP1)
  D-glucose 6-phosphate + NADP(+) = 6-phospho-D-glucono-1,5-lactone + NADPH + H(+) [RHEA:15841]
Step 3 of 3: phosphogluconate dehydrogenase (NADP(+)-dependent, decarboxylating) (EC 1.1.1.44). Genes: DXH47_06740 (A0A4Q0VIQ5)
  6-phospho-D-gluconate + NADP(+) = D-ribulose 5-phosphate + CO2 + NADPH [RHEA:10116]
